Organism: Zostera marina
Source: MapMan bin assignment (PLAZA 5.0)

Genes assigned to this bin (4):
Zosma02g05890, Zosma03g14010, Zosma04g26460, Zosma06g08390

MapMan bin: Cell cycle organisation > cytokinesis > phragmoplast disassembly > NACK-PQR signalling pathway > MAP-kinase (NRK/MPK)
Identifier: 13.4.4.1.4
Parent bin: Cell cycle organisation > cytokinesis > phragmoplast disassembly > NACK-PQR signalling pathway
